Oxidoreductases: acting on a sulfur group of donors (EC 1.8) in the metabolic network rhea_LISMO of Listeria monocytogenes serovar 1/2a (strain ATCC BAA-679 / EGD-e)

- peptide-methionine (S)-S-oxide reductase: [thioredoxin]-dithiol + L-methionyl-(S)-S-oxide-[protein] <=> [thioredoxin]-disulfide + L-methionyl-[protein] + H2O [generic compartment 1]. Genes: lmo1860. EC 1.8.4.11
- peptide-methionine (S)-S-oxide reductase: [thioredoxin]-dithiol + L-methionine (S)-S-oxide <=> [thioredoxin]-disulfide + L-methionine + H2O [generic compartment 1]. Genes: lmo1860. EC 1.8.4.11
- thioredoxin-disulfide reductase (NADPH): [thioredoxin]-dithiol + NADP(+) <=> [thioredoxin]-disulfide + NADPH [generic compartment 1]. Genes: trxB. EC 1.8.1.9
- peptide-methionine (R)-S-oxide reductase: [thioredoxin]-dithiol + L-methionyl-(R)-S-oxide-[protein] <=> [thioredoxin]-disulfide + L-methionyl-[protein] + H2O [generic compartment 1]. Genes: lmo1859. EC 1.8.4.12
